Propanoyl-CoA degradation in Brevundimonas basaltis

Class: Metabolic intermediate metabolism. Proteins placed by automatic annotation (unreviewed entries).

Sub-pathway: succinyl-CoA from propanoyl-CoA
Step 1 of 3: propionyl-CoA carboxylase (EC 6.4.1.3). Genes: HNQ67_002486 (A0A7W8MHS4)
  propanoyl-CoA + hydrogencarbonate + ATP = (S)-methylmalonyl-CoA + ADP + phosphate + H(+) [RHEA:23720]
